EMBL GEMs Agrococcus carbonis DSM 22965: Reactions with no subsystem
Organism: Agrococcus carbonis DSM 22965
23 reactions and 14 genes.

1. Alcohol dehydrogenase (propanol) (ALCD3), EC 1.1.1.202
   NAD+ + 1-Propanol ⇌ H+ + NADH + Propanal  (cytosol)
   Genes: WP_092666624.1

2. Alcohol dehydrogenase (butanol) NADP depnedent (ALCD4y), EC 1.1.1, 1.1.1.-, 1.1.1.1
   NADP+ + Butanol → Butanal + H+ + NADPH  (cytosol)

3. 3 hydroxyacyl CoA dehydratase  3 hydroxydodecanoyl CoA (ECOAH5_2)
   (S)-3-Hydroxydodecanoyl-CoA ⇌ H2O + Trans Dodec 2 enoyl CoA  (cytosol)
   Genes: WP_092666313.1

4. NAD(P)H-flavin oxidoreductase (FLDO), EC 1.5.1.39
   Reduced FMN + NADP+ → FMN + H+ + NADPH  (cytosol)
   Genes: WP_092665690.1 or WP_092666972.1

5. 3 hydroxyacyl CoA dehydrogenase  acetoacetyl CoA (HACD1_2)
   Acetoacetyl-CoA + H+ + NADH ⇌ NAD+ + S 3 Hydroxybutyryl CoA  (cytosol)
   Genes: WP_092666314.1

6. 3 hydroxyacyl CoA dehydratase  3 hydroxybutanoyl CoA (ECOAH1_2)
   S 3 Hydroxybutyryl CoA ⇌ Crotonoyl-CoA + H2O  (cytosol)
   Genes: WP_092666313.1

7. Acetohydroxy acid isomeroreductase (KARA1i), EC 1.1.1.86
   (S)-2-Acetolactate + H+ + NADPH → (R)-2,3-Dihydroxy-3-methylbutanoate + NADP+  (cytosol)
   Genes: WP_092665803.1

8. 3-ketoacyl-CoA thiolase (KAT2), EC 2.3.1.9
   3-Oxohexanoyl-CoA + CoA → Acetyl-CoA + Butanoyl-CoA  (cytosol)
   Genes: WP_092667458.1

9. 3-ketoacyl-CoA thiolase (KAT3), EC 2.3.1.9
   3-Oxooctanoyl-CoA + CoA → Acetyl-CoA + Hexanoyl-CoA (n-C6:0CoA)  (cytosol)
   Genes: WP_092667458.1

10. 3-ketoacyl-CoA thiolase (KAT4), EC 2.3.1.9
   3-Oxodecanoyl-CoA + CoA → Acetyl-CoA + Octanoyl-CoA (n-C8:0CoA)  (cytosol)
   Genes: WP_092667458.1

11. 3-ketoacyl-CoA thiolase (KAT5), EC 2.3.1.9
   3-Oxododecanoyl-CoA + CoA → Acetyl-CoA + Decanoyl-CoA (n-C10:0CoA)  (cytosol)
   Genes: WP_092667458.1

12. 3-ketoacyl-CoA thiolase (KAT6), EC 2.3.1.9
   3-Oxotetradecanoyl-CoA + CoA → Acetyl-CoA + Dodecanoyl-CoA (n-C12:0CoA)  (cytosol)
   Genes: WP_092667458.1

13. 3-ketoacyl-CoA thiolase (KAT7), EC 2.3.1.9
   3-Oxohexadecanoyl-CoA + CoA → Acetyl-CoA + Tetradecanoyl-CoA (n-C14:0CoA)  (cytosol)
   Genes: WP_092667458.1

14. Nicotinate phosphoribosyltransferase (NCTPPRT)
   Nicotinate D-ribonucleotide + Diphosphate ⇌ H+ + Nicotinate + 5-Phospho-alpha-D-ribose 1-diphosphate  (cytosol)
   Genes: WP_092667487.1

15. OP4ENH3, EC 4.2.1.80
   H2O + 2-Oxopent-4-enoate → 4-Hydroxy-2-oxopentanoate  (cytosol)
   Genes: WP_092666222.1

16. Phosphoglycerate kinase (PGK_1)
   3-Phospho-D-glyceroyl phosphate + ADP ⇌ 3-Phospho-D-glycerate + ATP  (cytosol)
   Genes: WP_092664953.1

17. Phosphoglycerate mutase (PGM_1), EC 5.4.2.12
   3-Phospho-D-glycerate ⇌ D-Glycerate 2-phosphate  (cytosol)
   Genes: WP_092666081.1

18. PPGKr, EC 3.1.3.9
   D-Glucose 6-phosphate + H2O → D-Glucose + Phosphate  (cytosol)
   Genes: WP_092667461.1

19. SCYSSL (SCYSSL_1)
   2 Reduced glutathione + S-Sulfo-L-cysteine ⇌ L-Cysteine + Oxidized glutathione + H+ + Sulfite  (cytosol)

20. Biomass reaction (Growth)
   0.000215957 10-Formyltetrahydrofolate + 0.497466 L-Alanine + 0.000215957 S-Adenosyl-L-methionine + 0.286451 L-Arginine + 0.233442 L-Asparagine + 0.233442 L-Aspartate + 52.4155 ATP + 0.00504062 Calcium + 0.00504062 Chloride + 0.000557809 CoA + 9.68419e-05 Co2+ + 0.129292 CTP + 0.000686609 Cu2+ + 0.0886878 L-Cysteine + 0.0253397 DATP + 0.0261638 DCTP + 0.0261638 DGTP + 0.0253397 DTTP + 0.000215957 FAD + 0.00650293 Fe2+ + 0.00756142 Fe3+ + 0.254849 L-Glutamine + 0.254849 L-Glutamate + 0.59329 Glycine + 0.208303 GTP + 47.0666 H2O + 0.0917461 L-Histidine + 0.281354 L-Isoleucine + 0.189029 Potassium + 0.436303 L-Leucine + 0.332324 L-Lysine + 0.148832 L-Methionine + 0.00840103 Magnesium + 0.000215957 5,10-Methylenetetrahydrofolate + 0.000669178 Mn2+ + 9.68419e-05 Menaquinol 8 + 0.00177318 NAD+ + 0.000432883 NADP+ + 0.179414 L-Phenylalanine + 0.214074 L-Proline + 0.000215957 Pyridoxal 5'-phosphate + 0.000215957 Riboflavin + 0.208977 L-Serine + 0.004201 Sulfate + 0.000215957 5,6,7,8-Tetrahydrofolate + 0.000215957 Thiamine diphosphate + 0.245675 L-Threonine + 0.0550478 L-Tryptophan + 0.133541 L-Tyrosine + 0.0968419 Undecaprenyl-diphospho-N-acetylmuramoyl-(N-acetylglucosamine)-L-ala-D-glu-meso-2,6-diaminopimeloyl-D-ala-D-ala + 0.139553 UTP + 0.409798 L-Valine + 0.000330231 Zinc → 52.2462 ADP + 52.2462 H+ + 52.242 Phosphate + 0.749462 Diphosphate  (cytosol)

21. Cystathionine g lyase (CYSTGL_1)
   H2O + L Cystathionine → 2-Oxobutanoate + L-Cysteine + Ammonium  (cytosol)
   Genes: WP_092667288.1

22. Cystathionine b lyase (CYSTL_1)
   H2O + L Cystathionine → L-Homocysteine + Ammonium + Pyruvate  (cytosol)
   Genes: WP_092664748.1

23. Cystathionine b synthase (CYSTS_2)
   L-Homocysteine + L-Serine → H2O + L Cystathionine  (cytosol)

Genes: WP_092666624.1, WP_092667288.1, WP_092664748.1, WP_092666313.1, WP_092665690.1, WP_092666972.1, WP_092666314.1, WP_092665803.1, WP_092667458.1, WP_092667487.1, WP_092666222.1, WP_092664953.1, WP_092666081.1, WP_092667461.1